FAD biosynthesis in Lichenibacterium ramalinae

Class: Cofactor biosynthesis. Proteins placed by automatic annotation (unreviewed entries).

Sub-pathway: FAD from FMN
Step 1 of 1: FAD synthase (EC 2.7.7.2); riboflavin kinase (EC 2.7.1.26). Genes: D3272_17430 (A0A4Q2R958)
  FMN + ATP + H(+) = FAD + diphosphate [RHEA:17237]
  riboflavin + ATP = FMN + ADP + H(+) [RHEA:14357]
